Organism: Cercospora zeae-maydis SCOH1-5. Proteins placed by automatic annotation (unreviewed entries).

Sub-pathway: protoheme from protoporphyrin-IX
Step 1 of 1: protoporphyrin ferrochelatase (EC 4.98.1.1). Genes: CERZMDRAFT_90092 (A0A6A6FPX1)
  heme b + 2 H(+) = protoporphyrin IX + Fe(2+) [RHEA:22584]

Pathway: protoheme biosynthesis (porphyrin-containing compound metabolism) in Cercospora zeae-maydis SCOH1-5.
